Organism: Delphinapterus leucas. Proteins placed by automatic annotation (unreviewed entries).

Member: protein-synthesizing GTPase (EC 3.6.5.3). Genes: GFM1 (A0A2Y9N4M8)
  GTP + H2O = GDP + phosphate + H(+) [RHEA:19669]

Pathway: polypeptide chain elongation (protein biosynthesis) in Delphinapterus leucas.
